MapMan bin: Cytoskeleton organisation > microtubular network > microtubule Tubulin heterodimer formation > gamma-Tubulin Ring Complex (gamma-TuRC) > component GCP6
Species: Aegilops tauschii
Database: MapMan bin assignment (PLAZA 5.0)
Identifier: 20.1.2.1.6
Parent bin: Cytoskeleton organisation > microtubular network > microtubule Tubulin heterodimer formation > gamma-Tubulin Ring Complex (gamma-TuRC)

Genes assigned to this bin (1):
- AET2Gv20894500
